One subsystem of Gut microbiome atlas model msp_0647, a genome-scale metabolic model of Clostridia bacterium UC5.1-2E3 (metagenomic species pangenome msp_0647): 26 reactions.
The model file names no subsystems; reactions are grouped by the subsystem or pathway that their identifiers have in BiGG, VMH, KEGG or MetaCyc, so a group may be only a fragment of its pathway.

1. serine O-acetyltransferase, EC 2.3.1.30
   Acetyl-CoA + L-Serine => CoA + O-Acetyl-L-serine  (cytosol)

2. O3-Acetyl-L-serine acetate-lyase (adding hydrogen sulfide), EC 2.5.1.47, 2.5.1.65, 4.2.99.8
   H2S + O-Acetyl-L-serine => Acetate + H+ + L-Cysteine  (cytosol)

3. L-Cysteine:oxygen oxidoreductase, EC 1.13.11.20
   O2 + L-Cysteine => H+ + 3-Sulfinoalanine  (cytosol)

4. Acetyl-CoA:L-homoserine O-acetyltransferase, EC 2.3.1.31
   Acetyl-CoA + L-Homoserine => CoA + O-Acetyl-L-homoserine  (cytosol)

5. O-Acetyl-L-homoserine acetate-lyase (adding methanethiol), EC 2.5.1.49, 4.2.99.8, 4.2.99.10
   H2S + O-Acetyl-L-homoserine => Acetate + H+ + Homocysteine  (cytosol)

6. 5-Methyltetrahydrofolate:L-homocysteine S-methyltransferase, EC 2.1.1.13, 2.1.1.14
   5-Methyltetrahydrofolate + Homocysteine => L-Methionine + Tetrahydrofolate  (cytosol)

7. ATP:L-methione S-adenosyltransferase, EC 2.5.1.6
   H2O + ATP + L-Methionine <=> Phosphate + PPi + S-Adenosyl-L-methionine  (cytosol)

8. S-Adenosyl-L-methionine carboxy-lyase, EC 4.1.1.50
   S-Adenosyl-L-methionine + H+ => CO2 + S-Adenosylmethioninamine  (cytosol)

9. S-Adenosylmethioninamine:putrescine 3-aminopropyltransferase, EC 2.5.1.16
   Putrescine + S-Adenosylmethioninamine => H+ + 5-Methylthioadenosine + Spermidine  (cytosol)

10. Methylthioadenosine methylthioribohydrolase, EC 3.2.2.16, 3.2.2.9
   H2O + 5-Methylthioadenosine <=> Adenine + 5-Methylthio-D-ribose  (cytosol)

11. S-Adenosyl-L-homocysteine homocysteinylribohydrolase, EC 3.2.2.9
   H2O + S-Adenosyl-homocysteine <=> Adenine + S-Ribosylhomocysteine  (cytosol)

12. 5'-Methylthioadenosine:orthophosphate, EC 2.4.2.28
   Phosphate + H+ + 5-Methylthioadenosine <=> Adenine + methylthioribose-1-phosphate  (cytosol)

13. 5-Methylthio-5-deoxy-D-ribose-1-phosphate ketol-isomerase, EC 5.3.1.23
   methylthioribose-1-phosphate <=> methylthioribulose-1-phosphate  (cytosol)

14. S-Methyl-5-thio-D-ribulose-1-phosphate hydro-lyase, EC 4.2.1.109
   methylthioribulose-1-phosphate => H2O + 2,3-diketo5-methylthio-1-phosphopentane  (cytosol)

15. 2,3-diketo-5-methylthiopentyl-1-phosphate enolase, EC 3.1.3.77
   2,3-diketo5-methylthio-1-phosphopentane <=> H+ + 2-Hydroxy-3-keto-5-methylthiopentenyl-1-phosphate  (cytosol)

16. 2-hydroxy-3-keto-5-methylthiopentenyl-1-phosphate phophatase, EC 3.1.3.77
   H2O + 2-Hydroxy-3-keto-5-methylthiopentenyl-1-phosphate => Phosphate + H+ + 1,2-dihydroxy-3-keto-5-methylthiopentene  (cytosol)

17. 1,2-dihydroxy-5-(methylthio)pent-1-en-3-one:oxygen oxidoreductase, EC 1.13.11.54
   O2 + 1,2-dihydroxy-3-keto-5-methylthiopentene => Formate + H+ + 4-methylthio 2-oxobutyrate  (cytosol)

18. 2-keto-4-methylthiobutyrate transamination, EC 2.6.1.5, 2.6.1.57
   L-Glutamate + 4-methylthio 2-oxobutyrate <=> 2-Oxoglutarate + L-Methionine  (cytosol)

19. S-Adenosylmethioninamine:putrescine 3-aminopropyltransferase, EC 2.5.1.16, 2.5.1.22
   Spermidine + S-Adenosylmethioninamine => H+ + 5-Methylthioadenosine + Spermine  (cytosol)

20. S-Adenosyl-L-methionine:DNA (cytosine-5-)-methyltransferase, EC 2.1.1.37
   S-Adenosyl-L-methionine + DNA cytosine => S-Adenosyl-homocysteine + H+ + DNA 5-methylcytosine  (cytosol)

21. 5-Methyltetrahydropteroyltri-L-glutamate:L-homocysteine, EC 2.1.1.14
   5-Methyltetrahydropteroyltri-L-glutamate + Homocysteine => L-Methionine + Tetrahydropteroyltri-L-glutamate  (cytosol)

22. O-Acetyl-L-homoserine acetate-lyase (adding methanethiol), EC 2.5.1.49
   H2S2O3 + O-Acetyl-L-homoserine + trdrd => Acetate + Sulfite + Homocysteine + trdox  (cytosol)

23. 3-sulfolactate bisulfite-lyase, EC 4.4.1.24
   3-Sulfolactate <=> Pyruvate + Sulfite  (cytosol)

24. Succinyl-CoA:L-homoserine O-succinyltransferase, EC 2.3.1.46
   Succinyl-CoA + L-Homoserine => CoA + O-Succinyl-L-homoserine  (cytosol)

25. 3-Mercaptolactate:NAD+ oxidoreductase, EC 1.1.1.27
   NADH + H+ + Mercaptopyruvate => NAD + 3-Mercaptolactate  (cytosol)

26. L-cysteate bisulfite-lyase (deaminating), EC 4.4.1.25
   H2O + L-Cysteate => NH3 + Pyruvate + Sulfite  (cytosol)

Subsystem: Cysteine and methionine metabolism